NOP9: predicted functional interactions
Reactome functional interaction network. Organism: Homo sapiens.

- NOP9 has a predicted functional interaction (classifier score) with PDCD11 (0.89).